3-deoxy-D-manno-octulosonate biosynthesis in Winogradskyella arenosi

Class: Carbohydrate biosynthesis. Proteins placed by automatic annotation (unreviewed entries).

Sub-pathway: 3-deoxy-D-manno-octulosonate from D-ribulose 5-phosphate
Step 2 of 3: 3-deoxy-8-phosphooctulonate synthase (EC 2.5.1.55). Genes: DFQ08_10297 (A0A368ZHG4)
  D-arabinose 5-phosphate + phosphoenolpyruvate + H2O = 3-deoxy-alpha-D-manno-2-octulosonate-8-phosphate + phosphate [RHEA:14053]
